Organism: Digitaria exilis
Source: MapMan bin assignment (PLAZA 5.0)

Genes assigned to this bin (8):
Dexi1A01G0006410, Dexi9A01G0013050, Dexi9B01G0015400, Dexi2B01G0016880, Dexi1B01G0006150, Dexi1A01G0006440, Dexi1B01G0006120, Dexi2A01G0017950

MapMan bin: Clade-specific metabolism > Brassicaceae > glucosinolate biosynthesis > gamma-glutamyl peptidase
Identifier: 30.1.1.7
Parent bin: Clade-specific metabolism > Brassicaceae > glucosinolate biosynthesis
